Organism: Mobiluncus holmesii ATCC 35242. Proteins placed by automatic annotation (unreviewed entries).

Sub-pathway: L-homoserine from L-aspartate
Step 1 of 3: aspartate kinase (EC 2.7.2.4). Genes: HMPREF0576_1650 (E6M5W8)
  L-aspartate + ATP = 4-phospho-L-aspartate + ADP [RHEA:23776]
Step 2 of 3: aspartate-semialdehyde dehydrogenase (EC 1.2.1.11). Genes: asd (HMPREF0576_1651, E6M5W9)
  L-aspartate 4-semialdehyde + phosphate + NADP(+) = 4-phospho-L-aspartate + NADPH + H(+) [RHEA:24284]
Step 3 of 3: homoserine dehydrogenase (EC 1.1.1.3). Genes: HMPREF0576_0094 (E6M1L9)
  L-homoserine + NAD(+) = L-aspartate 4-semialdehyde + NADH + H(+) [RHEA:15757]
  L-homoserine + NADP(+) = L-aspartate 4-semialdehyde + NADPH + H(+) [RHEA:15761]

Sub-pathway: O-acetyl-L-homoserine from L-homoserine
Step 1 of 1: homoserine O-acetyltransferase (EC 2.3.1.31). Genes: metX (HMPREF0576_0051, E6M1H6)
  L-homoserine + acetyl-CoA = O-acetyl-L-homoserine + CoA [RHEA:13701]

Not placed at a step:
Other members. Genes: HMPREF0576_0052 (E6M1H7)

Pathway: L-methionine biosynthesis via de novo pathway (amino-acid biosynthesis) in Mobiluncus holmesii ATCC 35242.
